# Multi-process regulation > UPR (Unfolded Protein Response) signalling > S1P/S2P-bZIP17/28 pathway > transcription factor protease (S2P)

Organism: Arabidopsis thaliana
Source: MapMan bin assignment (MapMan store resource 532)

Genes assigned to this bin (1):
- AT4G20310 (Peptidase M50 family protein)

Identifier: 27.11.2.2
Parent bin: Multi-process regulation > UPR (Unfolded Protein Response) signalling > S1P/S2P-bZIP17/28 pathway
